Organism: Paraeggerthella hongkongensis. Proteins placed by automatic annotation (unreviewed entries).

Sub-pathway: (S)-dihydroorotate from bicarbonate
Step 1 of 3: carbamoyl-phosphate synthase (glutamine-hydrolyzing) (EC 6.3.5.5); glutaminase (EC 3.5.1.2). Genes: carA (DMP08_01885, A0A3N0BL09)
  hydrogencarbonate + L-glutamine + 2 ATP + H2O = carbamoyl phosphate + L-glutamate + 2 ADP + phosphate + 2 H(+) [RHEA:18633]
  L-glutamine + H2O = L-glutamate + NH4(+) [RHEA:15889]
Step 1 of 3: carbamoyl-phosphate synthase (glutamine-hydrolyzing) (EC 6.3.5.5); carbamoyl-phosphate synthase (ammonia) (EC 6.3.4.16). Genes: carB (DMP08_01880, A0A3N0BKE2)
  hydrogencarbonate + L-glutamine + 2 ATP + H2O = carbamoyl phosphate + L-glutamate + 2 ADP + phosphate + 2 H(+) [RHEA:18633]
  hydrogencarbonate + NH4(+) + 2 ATP = carbamoyl phosphate + 2 ADP + phosphate + 2 H(+) [RHEA:18029]
Step 2 of 3: aspartate carbamoyltransferase (EC 2.1.3.2). Genes: pyrB (DMP08_01920, A0A3N0BJD3)
  carbamoyl phosphate + L-aspartate = N-carbamoyl-L-aspartate + phosphate + H(+) [RHEA:20013]
Step 3 of 3: dihydroorotase (EC 3.5.2.3). Genes: pyrC (DMP08_01915, A0A3N0BJD9)
  (S)-dihydroorotate + H2O = N-carbamoyl-L-aspartate + H(+) [RHEA:24296]

Sub-pathway: UMP from orotate
Step 1 of 2: orotate phosphoribosyltransferase (EC 2.4.2.10). Genes: pyrE (DMP08_11175, A0A369L8C0)
  orotidine 5'-phosphate + diphosphate = orotate + 5-phospho-alpha-D-ribose 1-diphosphate [RHEA:10380]
Step 2 of 2: orotidine-5'-phosphate decarboxylase (EC 4.1.1.23). Genes: pyrF (DMP08_01865, A0A369LNZ2)
  orotidine 5'-phosphate + H(+) = UMP + CO2 [RHEA:11596]

Not placed at a step:
Member. Genes: pyrD (DMP08_01870, A0A3N0BK48)
  (S)-dihydroorotate + A = orotate + AH2 [RHEA:18073]

Pathway: UMP biosynthesis via de novo pathway (pyrimidine metabolism) in Paraeggerthella hongkongensis.
